Spermidine biosynthesis in Cohnella faecalis

Class: Amine and polyamine biosynthesis. Proteins placed by automatic annotation (unreviewed entries).

Sub-pathway: spermidine from putrescine
Step 1 of 1: spermidine synthase (EC 2.5.1.16). Genes: speE (D3H35_21795, A0A398CL66)
  S-adenosyl 3-(methylsulfanyl)propylamine + putrescine = S-methyl-5'-thioadenosine + spermidine + H(+) [RHEA:12721]
